Pathway: Lysine degradation - Kolteria novifilia
KEGG pathway knv00310
Organism: Kolteria novifilia (Prokaryotes > Bacteria > Planctomycetota > Kolteria)
The steps and any description are KEGG's general ones. This genome's genes are matched to them by orthology.
Only part of this genome's gene assignments is listed here.
Class: Metabolism > Amino acid metabolism

## Reactions
Crotonoyl-CoA => (S)-3-Hydroxybutanoyl-CoA. (S)-3-Hydroxybutanoyl-CoA <=> Crotonoyl-CoA + H2O (R03026, EC 4.2.1.17). Catalysed by 3-hydroxyacyl-CoA dehydrogenase / enoyl-CoA hydratase / 3-hydroxybutyryl-CoA epimerase: fadJ (Pan216_35980); 3-hydroxyacyl-CoA dehydrogenase / enoyl-CoA hydratase / 3-hydroxybutyryl-CoA epimerase / enoyl-CoA isomerase: fadB (Pan216_41170).
(S)-3-Hydroxybutanoyl-CoA <=> Acetoacetyl-CoA. (S)-3-Hydroxybutanoyl-CoA + NAD+ <=> Acetoacetyl-CoA + NADH + H+ (R01975, EC 1.1.1.35). Catalysed by 3-hydroxyacyl-CoA dehydrogenase / enoyl-CoA hydratase / 3-hydroxybutyryl-CoA epimerase: fadJ; 3-hydroxyacyl-CoA dehydrogenase / enoyl-CoA hydratase / 3-hydroxybutyryl-CoA epimerase / enoyl-CoA isomerase: fadB.
L-2-Aminoadipate 6-semialdehyde <=> L-2-Aminoadipate (R13037). Catalysed by L-aminoadipate-semialdehyde dehydrogenase: gabD_1 (Pan216_14800).
[Dihydrolipoyllysine-residue succinyltransferase] S-glutaryldihydrolipoyllysine => Glutaryl-CoA. Glutaryl-CoA + Enzyme N6-(dihydrolipoyl)lysine <=> CoA + [Dihydrolipoyllysine-residue succinyltransferase] S-glutaryldihydrolipoyllysine (R02571, EC 2.3.1.61). Catalysed by 2-oxoglutarate dehydrogenase E2 component (dihydrolipoamide succinyltransferase): sucB (Pan216_38550).
D-Lysine <=> 6-Amino-2-oxohexanoate. D-Lysine + 2-Oxo acid <=> 6-Amino-2-oxohexanoate + D-Amino acid (R02851, EC 2.6.1.21). Catalysed by D-alanine transaminase: dat (Pan216_54100).
4-Trimethylammoniobutanal => 4-Trimethylammoniobutanoate. 4-Trimethylammoniobutanal + NAD+ + H2O <=> 4-Trimethylammoniobutanoate + NADH + H+ (R03283, EC 1.2.1.3). Catalysed by aldehyde dehydrogenase (NAD+): betB (Pan216_44850).
